# Protein homeostasis > ubiquitin-proteasome system > ubiquitin-fold protein conjugation > Cullin-based ubiquitylation complexes > CUL4-DDB1 E3 ubiquitin ligase complexes > substrate adaptor activities > substrate adaptor (OZS3)

Organism: Avicennia marina
Source: MapMan bin assignment (PLAZA 5.0)

Genes assigned to this bin (1):
- MSTRG.18360

Identifier: 19.2.2.8.3.4.1
Parent bin: Protein homeostasis > ubiquitin-proteasome system > ubiquitin-fold protein conjugation > Cullin-based ubiquitylation complexes > CUL4-DDB1 E3 ubiquitin ligase complexes > substrate adaptor activities
